Ether lipid metabolism - Streptomyces ambofaciens
KEGG pathway samb00565
Organism: Streptomyces ambofaciens (Prokaryotes > Bacteria > Actinomycetota > Streptomyces)
Genes are placed on KEGG's reference pathway by orthology. The organism may not use every step.
Class: Metabolism > Lipid metabolism

## Reactions
  O-1-Alk-1-enyl-2-acyl-sn-glycero-3-phosphoethanolamine => 1-Alkenyl-2-acylglycerol. O-1-Alk-1-enyl-2-acyl-sn-glycero-3-phosphoethanolamine + H2O <=> 1-Alkenyl-2-acylglycerol + Ethanolamine phosphate (R07381, EC 3.1.4.3). Catalysed by phospholipase C: plcN (SAM23877_6344).
  Acylglycerone phosphate => O-Alkylglycerone phosphate. Acylglycerone phosphate + Long-chain alcohol <=> O-Alkylglycerone phosphate + Long-chain acid anion (R04311, EC 2.5.1.26). Catalysed by alkyldihydroxyacetonephosphate synthase: SAM23877_6875.
